Protein ubiquitination in Lotus japonicus

Class: Protein modification. Proteins placed by automatic annotation (unreviewed entries).

Other members. Genes: SINA1 (H8WVC3), SINA2 (H8WVC4), SINA3 (H8WVC5), SINA4 (H8WVC6), SINA5 (H8WVC7), SINA6 (H8WVC8), I3RZ91, I3RZQ2, I3RZR2, I3S112, I3S130, I3S139, I3S3B1, I3S3J9, I3S6K4, I3S7N0, I3S890, I3S9F4, I3S9K9, I3SA81, I3SAZ4, I3SCN6, I3SE65, I3SES0, I3SGR6, I3SH05, I3SIP0, I3SP62, I3SQ71, I3SRE2, I3SWP4, I3SWX0, I3SX57, I3SXU4, I3T0X4, Q4TU48, PUB13 (A0A2H4NR17)
